Pathway: Benzoate degradation - Halapricum desulfuricans
KEGG pathway hds00362
Organism: Halapricum desulfuricans (Prokaryotes > Archaea > Methanobacteriota > Halapricum)
Derived from the reference map by orthology, which does not show that the pathway is active here.
Class: Metabolism > Xenobiotics biodegradation and metabolism

Reactions:
* 3-Oxoadipyl-CoA => Succinyl-CoA + Acetyl-CoA. Succinyl-CoA + Acetyl-CoA <=> CoA + 3-Oxoadipyl-CoA (R00829, EC 2.3.1.16). Catalysed by acetyl-CoA acyltransferase: paaJ2 (HSR122_1544).
* 3-Oxopimeloyl-CoA => Glutaryl-CoA. 3-Oxopimeloyl-CoA + CoA <=> Glutaryl-CoA + Acetyl-CoA (R05586, EC 2.3.1.16). Catalysed by acetyl-CoA acyltransferase: paaJ2.
* Acetoacetyl-CoA => Acetyl-CoA. 2 Acetyl-CoA <=> CoA + Acetoacetyl-CoA (R00238, EC 2.3.1.16, 2.3.1.9). Catalysed by acetyl-CoA C-acetyltransferase: paaJ (HSR122_0807); acetyl-CoA acyltransferase: paaJ2.
